Menaquinone biosynthesis in Actinopolyspora saharensis

Class: Quinol/quinone metabolism. Proteins placed by automatic annotation (unreviewed entries).

Sub-pathway: menaquinol from 1,4-dihydroxy-2-naphthoate
Step 1 of 2: 1,4-dihydroxy-2-naphthoate polyprenyltransferase (EC 2.5.1.74). Genes: menA (SAMN04489718_3579, A0A1H1GD84)
  an all-trans-polyprenyl diphosphate + 1,4-dihydroxy-2-naphthoate + H(+) = a 2-demethylmenaquinol + CO2 + diphosphate [RHEA:26478]
Step 2 of 2: demethylmenaquinone methyltransferase (EC 2.1.1.163). Genes: menG (SAMN04489718_3592, A0A1H1GDN8)
  a 2-demethylmenaquinol + S-adenosyl-L-methionine = a menaquinol + S-adenosyl-L-homocysteine + H(+) [RHEA:42640]

Not placed at a step:
Member: o-succinylbenzoate synthase (EC 4.2.1.113). Genes: menC (SAMN04489718_2723, A0A1H1EWV9)
  (1R,6R)-6-hydroxy-2-succinyl-cyclohexa-2,4-diene-1-carboxylate = 2-succinylbenzoate + H2O [RHEA:10196]
Member: 2-succinyl-5-enolpyruvyl-6-hydroxy-3-cyclohexene-1-carboxylic-acid synthase (EC 2.2.1.9). Genes: menD (SAMN04489718_3582, A0A1H1GDF3)
  isochorismate + 2-oxoglutarate + H(+) = 5-enolpyruvoyl-6-hydroxy-2-succinyl-cyclohex-3-ene-1-carboxylate + CO2 [RHEA:25593]
Member: 1,4-dihydroxy-2-naphthoyl-CoA synthase (EC 4.1.3.36). Genes: menB (SAMN04489718_3581, A0A1H1GE59)
  2-succinylbenzoyl-CoA + H(+) = 1,4-dihydroxy-2-naphthoyl-CoA + H2O [RHEA:26562]
